# Tyrosine metabolism - Dokdonella aquatica MW10
KEGG pathway daqt00350
Organism: Dokdonella aquatica MW10 (Prokaryotes > Bacteria > other Gammaproteobacteria > Lysobacterales)
The steps and any description are KEGG's general ones. This genome's genes are matched to them by orthology.
Only part of this genome's gene assignments is listed here.
Class: Metabolism > Amino acid metabolism

Reactions:
* L-Tyrosine <=> 3-(4-Hydroxyphenyl)pyruvate. L-Tyrosine + 2-Oxoglutarate <=> 3-(4-Hydroxyphenyl)pyruvate + L-Glutamate (R00734, EC 2.6.1.9). Catalysed by histidinol-phosphate aminotransferase: hisC (ACQQ2N_15970), hisC (ACQQ2N_19705).
* 4-Maleylacetoacetate <=> 4-Fumarylacetoacetate (R03181, EC 5.2.1.2). Catalysed by maleylacetoacetate isomerase: maiA (ACQQ2N_10015).
